1,6-anhydro-N-acetylmuramate degradation in Caulobacter henricii

Class: Amino-sugar metabolism. Proteins placed by automatic annotation (unreviewed entries).

Member: anhydro-N-acetylmuramic acid kinase (EC 2.7.1.170). Genes: anmK (AQ619_09105, A0A0P0NZB8)
  1,6-anhydro-N-acetyl-beta-muramate + ATP + H2O = N-acetyl-D-muramate 6-phosphate + ADP + H(+) [RHEA:24952]
